Cholesterol metabolism in Caenorhabditis remanei

Class: Steroid metabolism. Proteins placed by automatic annotation (unreviewed entries).

Member: adrenodoxin-NADP(+) reductase (EC 1.18.1.6). Genes: CRE_10272 (E3M687)
  2 reduced [adrenodoxin] + NADP(+) + H(+) = 2 oxidized [adrenodoxin] + NADPH [RHEA:42312]
